A KEGG organism pathway
Organism: Marilutibacter alkalisoli (Prokaryotes > Bacteria > other Gammaproteobacteria > Marilutibacter)
Derived from the reference map by orthology, which does not show that the pathway is active here.

[Interactions and regulation (reference wiring, genes placed by orthology)]
* FKV23_03585 [ampC] inhibits beta-Lactam antibiotics.
* beta-Lactam antibiotics indirectly activates FKV23_00990 [ampG].
* FKV23_00990 [ampG] indirectly activates nagZ.

[Genes]
* FKV23_00990: AmpG family muropeptide MFS transporter [K08218]
* nagZ (FKV23_10685): beta-N-acetylhexosaminidase [K01207; EC 3.2.1.52]
* FKV23_03585: beta-lactamase family protein [K01467; EC 3.5.2.6]

The pathway described above: beta-Lactam resistance - Marilutibacter alkalisoli
KEGG pathway lyj01501
Class: Human Diseases > Drug resistance: antimicrobial

[Modules complete in this genome]
* beta-Lactam resistance, Bla system (M00627)
